Interconversion of nucleotide di- and triphosphates

Organism: Saccharomyces cerevisiae
Source: Reactome R-SCE-499943; GO: nucleobase-containing small molecule interconversion (GO:0015949)

Inferred computationally, by protein orthology, from the curated human pathway; names of forms and residue numbers follow that pathway's proteins.

PMID: 5940, 177353, 11008000

Parent pathway: Nucleotide metabolism

Steps, following the curated links (steps without a link are placed after those that make their inputs):

1. GDP + ADP => GMP + ATP
Equation: ADP + (d)GDP -> ATP + (d)GMP
Takes place in: cytosol
Catalyst: GUK1, GMP kinase activity (EC 2.7.4.8)
Where:
  (d)GDP = any of GDP, dGDP
  (d)GMP = any of GMP, dGMP
  GMP = guanosine 5'-monophosphate(2-)
  dGMP = 2'-deoxyguanosine 5'-monophosphate(2-)
PMID: 6248551, 8663313, 177353, 211390

2. GMP + ATP => GDP + ADP
Equation: ATP + (d)GMP -> ADP + (d)GDP
Takes place in: cytosol
Catalyst: GUK1, GMP kinase activity (EC 2.7.4.8)
PMID: 6248551, 8663313, 177353, 211390
Follows, from another pathway: XMP + L-Glutamine + ATP + H2O => GMP + L-Glutamate + AMP + pyrophosphate (in Purine ribonucleoside monophosphate biosynthesis)
Leads to: step 7

3. UTP + L-glutamine + ATP + H2O => CTP + L-glutamate + ADP + phosphate + 2 H(+)
Equation: ATP + UTP + H2O + L-Gln -> Pi + 2 H+ + L-Glu + ADP + CTP
Takes place in: cytosol
Catalyst: CTPS tetramer, CTP synthase activity (EC 6.3.4.2)
Where:
  L-Gln = L-glutamine zwitterion
  L-Glu = L-glutamate(1-)
  CTPS tetramer = complex of 4 URA7(1-591)
PMID: 16820675, 16179339
Leads to: step 4

4. GTP + ADP => GDP + ATP
Equation: ADP + (deoxy)nucleotide triphosphates -> ATP + (d)NDP
Takes place in: cytosol
Catalyst: nucleoside diphosphate kinase 1A:5B heterohexamer, nucleoside diphosphate kinase activity (EC 2.7.4.6)
Where:
  (deoxy)nucleotide triphosphates = any of GTP, CTP, UTP, dATP, dGTP, dCTP, TTP, dUTP
  TTP = dTTP(4-)
  (d)NDP = any of GDP, CDP, UDP, dADP, dGDP, dCDP, TDP, dUDP
  TDP = dTDP(3-)
  nucleoside diphosphate kinase 1A:5B heterohexamer = complex of 6 NME1 (YNK1)
PMID: 13211603, 1851158, 9488696, 11277919, 12972261

5. CDP + ADP => CMP + ATP
Equation: ADP + (d)CDP, UDP -> ATP + (d)CMP, UMP
Takes place in: cytosol
Catalyst: CMPK1 (URA6), nucleoside monophosphate kinase activity (EC 2.7.4.4)
Where:
  (d)CDP, UDP = any of dCDP, CDP, UDP
  (d)CMP, UMP = any of dCMP, CMP, UMP
  dCMP = 2'-deoxycytosine 5'-monophosphate(2-)
  CMP = cytidine 5'-monophosphate(2-)
  UMP = uridine 5'-monophosphate(2-)
PMID: 11912132, 40615
Leads to: step 8

6. CMP + ATP => CDP + ADP
Equation: ATP + (d)CMP, UMP -> ADP + (d)CDP, UDP
Takes place in: cytosol
Catalyst: CMPK1 (URA6), nucleoside monophosphate kinase activity (EC 2.7.4.4)
PMID: 11912132, 40615
Leads to: step 7

7. GDP + ATP => GTP + ADP
Equation: ATP + (d)NDP -> ADP + (deoxy)nucleotide triphosphates
Takes place in: cytosol
Catalyst: nucleoside diphosphate kinase 1A:5B heterohexamer, nucleoside diphosphate kinase activity (EC 2.7.4.6)
PMID: 13211603, 1851158, 9488696, 11277919, 12972261

8. dCMP + H2O => dUMP + NH4+
Equation: H+ + dCMP + H2O -> dUMP + NH4+
Takes place in: cytosol
Catalyst: DCTD hexamer, dCMP deaminase activity (EC 3.5.4.12)
Where:
  DCTD hexamer = complex of 6 DCTD (DCD1)
PMID: 7685356, 8448179
Leads to: step 16

9. GTP + ADP => GDP + ATP
Equation: ADP + (deoxy)nucleotide diphosphates -> ATP + (d)NDP
Takes place in: mitochondrial matrix
Catalyst: NME4 hexamer [mitochondrial inner membrane], nucleoside diphosphate kinase activity (EC 2.7.4.6)
Where:
  (deoxy)nucleotide diphosphates = any of GTP, CTP, UTP, dATP, dGTP, dCTP, TTP, dUTP
  NME4 hexamer = complex of 6 NME4 (YNK1)
PMID: 9488696, 18635542, 10799505

10. GDP + ATP => GTP + ADP
Equation: ATP + (d)NDP -> ADP + (deoxy)nucleotide diphosphates
Takes place in: mitochondrial matrix
Catalyst: NME4 hexamer [mitochondrial inner membrane], nucleoside diphosphate kinase activity (EC 2.7.4.6)
PMID: 9488696, 18635542, 10799505

11. AMP + ATP => 2 ADP
Equation: ATP + (d)NMPs -> ADP + (d)NDPs
Takes place in: nucleoplasm
Catalyst: AK6 (FAP7), nucleoside monophosphate kinase activity (EC 2.7.4.4)
Where:
  (d)NMPs = any of AMP, dAMP, CMP, dCMP
  dAMP = 2'-deoxyadenosine 5'-monophosphate(2-)
  (d)NDPs = any of ADP, dADP, CDP, dCDP
PMID: 15630091

12. AMP + ATP => 2 ADP
Equation: (d)NMPs + ATP -> ADP + (d)NDPs
Takes place in: cytosol
Catalyst: AK9 (URA6), nucleoside kinase activity
PMID: 10215863, 21080915, 23416111

13. AMP + ATP => 2 ADP
Equation: ATP + (d)NMPs -> ADP + (d)NDPs
Takes place in: mitochondrial matrix
Catalyst: AK4 (ADK2), nucleoside monophosphate kinase activity (EC 2.7.4.4)
PMID: 19766732

14. 2 ADP => AMP + ATP
Equation: ADP + (d)NDPs -> (d)NMPs + ATP
Takes place in: cytosol
Catalyst: AK9 (URA6), nucleoside kinase activity
PMID: 10215863

15. dUTP + H2O => dUMP + pyrophosphate
Equation: dUTP + H2O -> dUMP + H+ + PPi
Takes place in: nucleoplasm
Catalyst: DUT trimer, dUTP diphosphatase activity (EC 3.6.1.23)
Where:
  DUT trimer = complex of 3 DUT-2 (DUT1)
PMID: 8805593, 8631816
Leads to: step 16

16. conversion of dUMP to dTMP
Equation: 5,10-methylenetetrahydrofolate(2-) + dUMP -> TMP + DHF
Takes place in: cytosol
Catalyst: TS dimer, thymidylate synthase activity (EC 2.1.1.45)
Where:
  5,10-methylenetetrahydrofolate(2-) = (6R)-5,10-methylenetetrahydrofolate(2-)
  TMP = dTMP(2-)
  DHF = dihydrofolate(2-)
  TS dimer = complex of 2 Mg2+, 2 TYMS (CDC21)
PMID: 11278511, 2656695

17. glutathione disulfide + NADPH + H(+) => 2 glutathione + NADP(+)
Equation: H+ + GSSG + NADPH -> NADP+ + 2 GSH
Takes place in: cytosol
Catalyst: GSR-2:FAD dimer, glutathione-disulfide reductase (NADPH) activity (EC 1.8.1.7)
Where:
  GSSG = glutathione disulfide(2-)
  GSH = glutathionate(1-)
  GSR-2:FAD dimer = complex of 2 FAD(3-), 2 GSR-2 (GLR1)
PMID: 14086726, 947404
Follows, from another pathway: G6PD multimers dehydrogenate G6P (in Pentose phosphate pathway); PGD decarboxylates 6-phospho-D-gluconate (in Pentose phosphate pathway)

18. AMP + ATP => 2 ADP
Equation: ATP + AMP -> 2 ADP
Takes place in: cytosol
Catalyst: AK2 (ADK1) [mitochondrial intermembrane space], AMP kinase activity (EC 2.7.4.3)
PMID: 6182143, 5484814

19. NME1:NME3 heterohexamer phosphorylates NDPs to NTPs
Equation: ATP + NDP(3-) -> ADP + NTP(4-)
Takes place in: cytosol
Catalyst: NME1:NME3 heterohexamer, nucleoside diphosphate kinase activity (EC 2.7.4.6)
Where:
  NDP(3-) = nucleoside 5'-diphosphate(3-)
  NTP(4-) = nucleoside 5'-triphoshate(4-)
  NME1:NME3 heterohexamer = complex of 3 NME3 (YNK1), 3 NME1 (YNK1)
PMID: 11277919

20. 2 ADP => AMP + ATP
Equation: 2 ADP -> ATP + AMP
Takes place in: cytosol
Catalyst: AK2 (ADK1) [mitochondrial intermembrane space], AMP kinase activity (EC 2.7.4.3)
PMID: 6182143, 5484814

21. UTP + L-glutamine + ATP + H2O => CTP + L-glutamate + ADP + phosphate + 2 H(+)
Equation: ATP + UTP + H2O + L-Gln -> Pi + 2 H+ + L-Glu + ADP + CTP
Takes place in: cytosol
Catalyst: CTPS2 tetramer, CTP synthase activity (EC 6.3.4.2)
Where:
  CTPS2 tetramer = complex of 4 Homologues of CTPS2
  Homologues of CTPS2 = any of URA7(1-586), URA8
PMID: 16179339, 10899599

Genes (12): ADK1, ADK2, CDC21, DCD1, DUT1, FAP7, GLR1, GUK1, URA6, URA7, URA8, YNK1